Organism: Silvibacterium dinghuense. Proteins placed by automatic annotation (unreviewed entries).

Sub-pathway: L-threonine from L-aspartate
Step 1 of 5: aspartate kinase (EC 2.7.2.4). Genes: lysC (ESZ00_15080, A0A4Q1SB92)
  L-aspartate + ATP = 4-phospho-L-aspartate + ADP [RHEA:23776]
Step 3 of 5: homoserine dehydrogenase (EC 1.1.1.3). Genes: ESZ00_13005 (A0A4Q1SEZ7)
  L-homoserine + NADP(+) = L-aspartate 4-semialdehyde + NADPH + H(+) [RHEA:15761]
Step 4 of 5: homoserine kinase (EC 2.7.1.39). Genes: thrB (ESZ00_03385, A0A4Q1SIE1)
  L-homoserine + ATP = O-phospho-L-homoserine + ADP + H(+) [RHEA:13985]

Pathway: L-threonine biosynthesis (amino-acid biosynthesis) in Silvibacterium dinghuense.
